Organism: Secale cereale
Source: MapMan bin assignment (PLAZA 5.0)

Genes assigned to this bin (4):
GWHGASIY001203, GWHGASIY030829, GWHGASIY025920, GWHGASIY001191

MapMan bin: Coenzyme metabolism > tetrahydrofolate metabolism > tetrahydrofolate (THF) interconversions > bifunctional 5,10-methylene-THF dehydrogenase and 5,10-methenyl-THF cyclohydrolase
Identifier: 7.5.7.2
Parent bin: Coenzyme metabolism > tetrahydrofolate metabolism > tetrahydrofolate (THF) interconversions
